Pyrimidine metabolism in Danio rerio
Subsystem of Zebrafish-GEM, a genome-scale metabolic model of Danio rerio, version 2.1.0. It holds 77 reactions and 62 genes.

reaction | equation | compartment | EC | gene rule | PMID
2-Deoxyguanosine 5-Triphosphate Pyrophosphohydrolase | dGTP + H2O -> dGMP + H+ + PPi | extracellular | 3.6.1.9 | itpa | 15652174, 16752921, 17095758
DTTP Nucleotidohydrolase | dTTP + H2O <-> dTDP + H+ + Pi | extracellular | 3.6.1.39 | entpd1 or entpd3 or entpd8 | 1320895, 6097526, 6297538
DTDP Diphosphohydrolase | dTDP + H2O <-> dTMP + H+ + Pi | extracellular | 3.6.1.5 | entpd1 or entpd3 or entpd8 | 15652174, 16752921, 17095758
(R)-3-Amino-2-methylpropanoate:pyruvate aminotransferase | 2-methyl-3-oxopropanoate + alanine <-> D-3-amino-isobutanoate + pyruvate | mitochondria | 2.6.1.40 | agxt2 | 5773299
NADPH:oxidized-thioredoxin oxidoreductase | H+ + NADPH + oxidized thioredoxin -> NADP+ + thioredoxin | cytosol | 1.8.1.9 | txnrd3 | 10462449, 11060283, 15110392
ATP:UMP phosphotransferase | ADP + UDP <-> ATP + UMP | cytosol | 2.7.4.14, 2.7.4.4 | cmpk1 [cmpk] | 10462544, 11912132, 132087, 7581800, 8867780
uridine 5'-monophosphate phosphohydrolase | H2O + UMP -> Pi + uridine | cytosol | 3.1.3.5 | nt5c2a or nt5c2b or nt5c1ab or nt5c3a or nt5e or nt5c1ba or nt5c1bb or nt5m | -
uridine/cytidine kinase (ITP) | ITP + uridine -> H+ + IDP + UMP | cytosol | 2.7.1.48 | uck1 or uck2a | -
uridine:phosphate alpha-D-ribosyltransferase | Pi + uridine <-> ribose-1-phosphate + uracil | cytosol | 2.4.2.3 | upp2 or upp1 | 8339277
UMP:diphosphate phospho-alpha-D-ribosyltransferase | PRPP + uracil -> PPi + UMP | cytosol | 2.4.2.9 | uprt | -
5,6-Dihydrouracil:NADP+ oxidoreductase | 5,6-Dihydrouracil + NADP+ <-> H+ + NADPH + uracil | cytosol | 1.3.1.2 | dpydb | 15450176, 8429016
uracil hydro-lyase (adding D-ribose 5-phosphate | H2O + pseudouridine-5-phosphate <-> ribose-5-phosphate + uracil | cytosol | 4.2.1.70 | rpusd4 | -
ATP:uridine 5'-phosphotransferase | ATP + uridine -> ADP + H+ + UMP | cytosol | 2.7.1.48 | uck1 or uck2a or uckl1b | 11306702, 9923963
uridine/cytidine kinase (dUTP) | dUTP + uridine -> dUDP + H+ + UMP | cytosol | 2.7.1.48 | uck1 or uck2a or uckl1b | 11306702, 11494055, 64250, 9923963
ATP:dUDP phosphotransferase | ADP + dUTP <-> ATP + dUDP | cytosol | 2.7.4.6 | nme3 or nme4 or nme7 or nme6 or nme2b.1 | 132087
ATP:CDP phosphotransferase | ADP + CTP <-> ATP + CDP | mitochondria | 2.7.4.6 | nme3 or nme4 or nme6 or nme2b.1 | 132087
HCO3-:L-glutamine amido-ligase (ADP-forming, carbamate-phosphorylating) | 2 ATP + glutamine + H2O + HCO3- -> 2 ADP + carbamoyl-phosphate + glutamate + 2 H+ + Pi | cytosol | 6.3.5.5 | cad | 2472341, 29209, 8089153
carbamoyl-phosphate:L-aspartate carbamoyltransferase | H+ + N-carbamoyl-L-aspartate + Pi <-> aspartate + carbamoyl-phosphate | cytosol | 2.1.3.2 | cad | 13319326, 29209
UDP phosphohydrolase | H2O + UDP -> H+ + Pi + UMP | endoplasmic reticulum | 3.6.1.5, 3.6.1.6 | entpd2a.1 or entpd2a.2 or entpd2b or entpd1 or entpd3 or cant1a or entpd5a or entpd5b or entpd8 or entpd4 or entpd6 | 10858452
UDP phosphohydrolase | H2O + UDP -> H+ + Pi + UMP | extracellular | 3.6.1.5, 3.6.1.6 | entpd2a.1 or entpd2a.2 or entpd2b or entpd1 or entpd3 or cant1a or entpd5a or entpd5b or entpd8 or entpd4 or entpd6 | 10858452
UDP-glucose glucophosphohydrolase | H2O + UDP-glucose -> glucose-1-phosphate + 2 H+ + UMP | cytosol | 3.6.1.8, 3.6.1.9, 3.6.1.45 | nudt14 or enpp1 | 11579996, 11946484, 12429023, 12846830, 1315502, 2822037, 2848456, 3001038, 4403504, 7532398, 7860751, 8001561
cytidine-5'-monophosphate phosphohydrolase | CMP + H2O -> cytidine + Pi | cytosol | 3.1.3.5 | nt5c2a or nt5c2b or nt5c1ab or nt5c3a or nt5e or nt5c1ba or nt5c1bb | 7479738
GTP:cytidine 5'-phosphotransferase | cytidine + GTP -> CMP + GDP + H+ | cytosol | 2.7.1.- | - | -
Cytidine aminohydrolase | cytidine + H2O -> NH3 + uridine | cytosol | 3.5.4.5 | aicda or cdab | 17066440, 17560270, 17640070, 17672864, 18306229
uridine/cytidine kinase (cytidine) | cytidine + dUTP -> CMP + dUDP + H+ | cytosol | 2.7.1.48 | uck2a or uckl1b | 11306702, 9923963
cytidine-5'-monophosphate phosphohydrolase | CMP + H2O -> cytidine + Pi | extracellular | 3.1.3.5 | nt5c2a or nt5c2b or nt5c1ab or nt5c3a or nt5e or nt5c1ba or nt5c1bb | 7479738
CTP phosphohydrolase | CTP + H2O -> CDP + H+ + Pi | extracellular | 3.6.1.5 | entpd1 or entpd3 or entpd8 | 15652174, 16752921, 17095758
CDP phosphohydrolase | CDP + H2O -> CMP + H+ + Pi | extracellular | 3.6.1.5 | entpd1 or entpd3 or entpd8 | 15652174, 16752921, 17095758
UTP:pyruvate 2-O-phosphotransferase | H+ + PEP + UDP -> pyruvate + UTP | cytosol | 2.7.1.40 | pkma or pklr | 1009117, 7154942
pyruvate kinase (dTDP) | dTDP + H+ + PEP <-> dTTP + pyruvate | cytosol | 2.7.1.40 | pkma or pklr | 8967971, 10585400
ATP:dTDP phosphotransferase | ADP + dTTP <-> ATP + dTDP | cytosol | 2.7.4.6 | nme3 or nme4 or nme7 or nme6 or nme2b.1 | 132087
ATP:dTMP phosphotransferase | ADP + dTDP <-> ATP + dTMP | cytosol | 2.7.4.12, 2.7.4.9 | dtymk | 8845311
thymidylate 5'-phosphohydrolase | dTMP + H2O -> Pi + thymidine | cytosol | 3.1.3.5, 3.1.3.35 | nt5c2a or nt5c2b or nt5c1ab or nt5c3a or nt5e or nt5c1ba or nt5c1bb or nt5m | 14235544, 15262124, 15990964
thymidine:phosphate deoxy-alpha-D-ribosyltransferase | 2-deoxy-D-ribose-1-phosphate + thymine <-> Pi + thymidine | cytosol | 2.4.2.1, 2.4.2.4 | tymp | 15262124, 15990964
nucleoside-diphosphate kinase (dADP) | dADP + dTTP <-> dATP + dTDP | cytosol | 2.7.4.6 | nme3 or nme4 or nme7 or nme6 or nme2b.1 | 3026468
ATP:UDP phosphotransferase | ADP + UTP <-> ATP + UDP | cytosol | 2.7.4.6 | nme3 or nme4 or nme6 or nme2b.1 | 132087
UTP:ammonia ligase (ADP-forming) | ATP + NH3 + UTP -> ADP + CTP + H+ + Pi | cytosol | 6.3.4.2 | ctps1a or ctps1b | 10064135, 7695960, 8365402, 932036
ATP:CDP phosphotransferase | ADP + CTP <-> ATP + CDP | cytosol | 2.7.4.6 | nme3 or nme4 or nme6 or nme2b.1 | 132087
UTP:L-glutamine amido-ligase (ADP-forming) | ATP + glutamine + H2O + UTP -> ADP + CTP + glutamate + 2 H+ + Pi | cytosol | 6.3.4.2 | ctps1a or ctps1b | 16820675, 932036
uridine triphosphate pyrophosphohydrolase | H2O + UTP -> H+ + PPi + UMP | extracellular | 3.6.1.9 | - | 15652174, 16752921, 17095758
5,6-Dihydrouracil amidohydrolase | 5,6-Dihydrouracil + H2O -> 3-ureidopropionate + H+ | cytosol | 3.5.2.2 | dpys | 2827580
5,6-dihydrothymine:NAD+ oxidoreductase | H+ + NADH + thymine -> dihydrothymine + NAD+ | cytosol | 1.3.1.2 | dpydb | 1260500, 8615641
(R)-5,6-dihydrothymine amidohydrolase | dihydrothymine + H2O -> 3-ureidoisobutyrate + H+ | cytosol | 3.5.2.2 | dpys | 17065093
(R)-3-ureidoisobutyrate amidohydrolase | 3-ureidoisobutyrate + H+ + H2O -> CO2 + D-3-amino-isobutanoate + NH3 | cytosol | 3.5.1.6 | upb1 | 10542323, 3678231, 11508704, 5773299
5,6-dihydrothymine:NAD+ oxidoreductase | H+ + NADH + thymine -> dihydrothymine + NAD+ | mitochondria | 1.3.1.2 | dpydb | 1260500, 8615641
5,6-Dihydrothymine:NADP+ oxidoreductase | H+ + NADPH + thymine -> dihydrothymine + NADP+ | cytosol | 1.3.1.2 | dpydb | 15450176
(S)-dihydroorotate:NAD+ oxidoreductase | (S)-dihydroorotate + FMN <-> orotate + FMNH2 | cytosol | 1.3.5.2, 1.3.1.14 | dhodh | 184741, 199900, 216313, 2540819, 3733756, 6186531, 7196415, 8925840, 9179295
Orotidine-5'-phosphate:diphosphate phospho-alpha-D-ribosyl-transferase | orotate + PRPP -> orotidine-5-phosphate + PPi | cytosol | 2.4.2.10 | umps | 6338005
orotidine-5'-phosphate carboxy-lyase (UMP-forming) | H+ + orotidine-5-phosphate -> CO2 + UMP | cytosol | 4.1.1.23 | umps | 856170, 8631878, 9042911
(S)-dihydroorotate amidohydrolase | (S)-dihydroorotate + H2O <-> H+ + N-carbamoyl-L-aspartate | cytosol | 3.5.2.3 | cad | 2903106, 4831620
ATP:dCDP phosphotransferase | ADP + dCTP <-> ATP + dCDP | cytosol | 2.7.4.6 | nme3 or nme4 or nme7 or nme6 or nme2b.1 | 11768308, 2546816, 2832402
ATP:dCMP phosphotransferase | ADP + dCDP <-> ATP + dCMP | cytosol | 2.7.4.14 | cmpk1 [cmpk] | 10462544, 11912132
2'-deoxycytidine 5'-monophosphate phosphohydrolase | dCMP + H2O -> deoxycytidine + Pi | cytosol | 3.1.3.5 | nt5c2a or nt5c2b or nt5c1ab or nt5c3a or nt5e or nt5c1ba or nt5c1bb | 11690631, 17405878, 6284244, 7999131
ATP:deoxycitidine 5'-phosphotransferase | ATP + deoxycytidine -> ADP + dCMP + H+ | cytosol | 2.7.1.74 | dck | 12036920, 1657002, 213049, 8399394, 9342341, 9593124
deoxycytidine aminohydrolase | deoxycytidine + H2O -> deoxyuridine + NH3 | cytosol | 3.5.4.5 | aicda or cdab | -
thymidine kinase (deoxyuridine) | deoxyuridine + dGTP -> dGDP + dUMP + H+ | cytosol | 2.7.1.21 | - | 11812127
2'-deoxyuridine 5'-monophosphate phosphohydrolase | dUMP + H2O -> deoxyuridine + Pi | cytosol | 3.1.3.- | nt5m | -
5,10-Methylenetetrahydrofolate:dUMP C-methyltransferase | 5,10-methylene-THF + dUMP -> dihydrofolate + dTMP | cytosol | 2.1.1.45 | tyms | 15375535, 15992031, 34155, 3567221, 8621617
dCTP aminohydrolase | dCTP + H2O -> dUTP + NH3 | cytosol | 3.5.4.13 | - | -
DUTP Diphosphatase | dUTP + H2O -> dUMP + H+ + PPi | cytosol | - | - | -
ATP:dUDP phosphotransferase | ATP + dUDP -> ADP + dUTP | mitochondria | 2.7.4.6 | nme3 or nme4 or nme7 or nme6 or nme2b.1 | 132087
dUTP nucleotidohydrolase | dUTP + H2O -> dUMP + H+ + PPi | mitochondria | 3.6.1.23, 3.6.1.9 | dut | 8631816
2'-deoxyuridine 5'-triphosphate:oxydized-thioredoxin 2'-oxidoreductase | dUTP + H2O + oxidized thioredoxin <-> thioredoxin + UTP | mitochondria | 1.17.4.1 | (rrm2b and txn2 and rrm1 and rrm2) or (rrm2b and txn and rrm1 and rrm2) | 6997299, 8483833
2'-deoxyadenosine 5'-diphosphate:oxidized-thioredoxin 2'-oxidoreductase | dADP + H2O + mitooxidized thioredoxin -> ADP + mitothioredoxin | mitochondria | 1.17.4.1 | (rrm2b and txn2 and rrm1 and rrm2) or (rrm2b and txn and rrm1 and rrm2) | 5553404, 5671058
NADPH:oxidized-thioredoxin oxidoreductase | H+ + mitooxidized thioredoxin + NADPH -> mitothioredoxin + NADP+ | mitochondria | 1.8.1.9 | txnrd2.2 or txnrd3 | 5553404, 5671058
nucleoside-diphosphate kinase (dADP) | dADP + dTTP <-> dATP + dTDP | mitochondria | 2.7.4.6 | nme3 or nme4 or nme7 or nme6 or nme2b.1 | 3026468
deoxythymidylate kinase (dADP) | dADP + dTDP <-> dATP + dTMP | mitochondria | 2.7.4.9 | dtymk | 8024690
thymidylate 5'-phosphohydrolase | dTMP + H2O -> Pi + thymidine | mitochondria | 3.1.3.5, 3.1.3.35 | nt5c3a or nt5e or nt5c1ba or nt5c1bb or nt5m | 14235544, 15262124, 15990964
DTMP Kinase in Mitochondria | ATP + dTMP -> ADP + dTDP | mitochondria | 2.7.4.9 | dtymk | 17403938
nucleoside-diphosphate kinase (dADP) | dADP + dTTP <-> dATP + dTDP | nucleus | 2.7.4.6 | nme3 or nme4 or nme7 or nme6 or nme2b.1 | 3026468
deoxythymidylate kinase (dADP) | dADP + dTDP <-> dATP + dTMP | nucleus | 2.7.4.9 | dtymk | 8024690
2'-deoxyuridine 5'-triphosphate:oxydized-thioredoxin 2'-oxidoreductase | thioredoxin + UTP -> dUTP + H2O + oxidized thioredoxin | nucleus | 1.17.4.1 | (rrm2b and txn2 and rrm1 and rrm2) or (rrm2b and txn and rrm1 and rrm2) | 6997299, 8483833
thymidine kinase (deoxyuridine) | deoxyuridine + dGTP -> dGDP + dUMP + H+ | mitochondria | 2.7.1.21 | tk2 | 11812127
2'-deoxyguanosine 5'-diphosphate:oxidized-thioredoxin 2'-oxidoreductase | dGDP + H2O + mitooxidized thioredoxin -> GDP + mitothioredoxin | mitochondria | 1.17.4.1 | (rrm2b and txn2 and rrm1 and rrm2) or (rrm2b and txn and rrm1 and rrm2) | 5553404, 5671058
2-deoxy-D-ribose-1-phosphate hydrolysis | 2-deoxy-D-ribose-1-phosphate + H2O -> deoxyribose + Pi | cytosol | - | - | -
Cytosine aminohydrolase | cytosine + H2O -> NH3 + uracil | cytosol | - | - | -
MAR15013 | ATP + pseudouridine <-> ADP + H+ + pseudouridine-5-phosphate | cytosol | 2.7.1.83 | zgc:136858 | -

Genes: itpa, entpd1, entpd3, entpd8, agxt2, txnrd3, uck1, uck2a, nt5c2a, nt5c2b, nt5c1ab, nt5c3a, nt5e, nt5c1ba, nt5c1bb, nt5m, nme3, nme4, nme6, nme2b.1, cmpk1, ctps1a, ctps1b, cad, umps, entpd2a.1, entpd2a.2, entpd2b, cant1a, entpd5a, entpd5b, entpd4, entpd6, nudt14, enpp1, pkma, pklr, uprt, dpydb, dpys, tymp, dck, aicda, cdab, dhodh, upp2, upp1, nme7, dtymk, dut, tyms, uckl1b, upb1, rrm2b, txn2, rrm1, rrm2, txn, txnrd2.2, tk2, rpusd4, zgc:136858